Organism: Acerihabitans arboris. Proteins placed by automatic annotation (unreviewed entries).

Sub-pathway: (R)-lactate from methylglyoxal
Step 1 of 2: lactoylglutathione lyase (EC 4.4.1.5). Genes: gloA (GRH90_10100, A0A845SJA0)
  (R)-S-lactoylglutathione = methylglyoxal + glutathione [RHEA:19069]
Step 2 of 2: hydroxyacylglutathione hydrolase (EC 3.1.2.6). Genes: gloB (GRH90_19355, A0A845SPN8)
  an S-(2-hydroxyacyl)glutathione + H2O = a 2-hydroxy carboxylate + glutathione + H(+) [RHEA:21864]

Pathway: methylglyoxal degradation (secondary metabolite metabolism) in Acerihabitans arboris.
